Organism: Solanum lycopersicum
Source: MapMan bin assignment (PLAZA 5.0)

3-hydroxypropionate dehydrogenase (1):
- LOC101265687 (probable 3-hydroxyisobutyrate dehydrogenase, mitochondrial)

MapMan bin: Amino acid metabolism > degradation > branched-chain amino acid > isoleucine
Identifier: 4.2.7.7
Parent bin: Amino acid metabolism > degradation > branched-chain amino acid
Child terms with annotated genes: Amino acid metabolism > degradation > branched-chain amino acid > isoleucine > 3-hydroxypropionate dehydrogenase (1)
